Organism: Pseudorhodoferax soli. Proteins placed by automatic annotation (unreviewed entries).

Member: D-alanine--D-alanine ligase (EC 6.3.2.4). Genes: ddl (DES41_102649, A0A368Y674)
  2 D-alanine + ATP = D-alanyl-D-alanine + ADP + phosphate + H(+) [RHEA:11224]
Member: UDP-N-acetylmuramate dehydrogenase (EC 1.3.1.98). Genes: murB (DES41_101423, A0A368Y6B4)
  UDP-N-acetyl-alpha-D-muramate + NADP(+) = UDP-N-acetyl-3-O-(1-carboxyvinyl)-alpha-D-glucosamine + NADPH + H(+) [RHEA:12248]
Member: glutamate racemase (EC 5.1.1.3). Genes: murI (DES41_108278, A0A368XM31)
  L-glutamate = D-glutamate [RHEA:12813]
Member: UDP-N-acetylmuramoyl-L-alanine--D-glutamate ligase (EC 6.3.2.9). Genes: murD (DES41_102653, A0A368Y208)
  UDP-N-acetyl-alpha-D-muramoyl-L-alanine + D-glutamate + ATP = UDP-N-acetyl-alpha-D-muramoyl-L-alanyl-D-glutamate + ADP + phosphate + H(+) [RHEA:16429]
Member: UDP-N-acetylglucosamine 1-carboxyvinyltransferase (EC 2.5.1.7). Genes: murA (DES41_102441, A0A368Y1B7)
  phosphoenolpyruvate + UDP-N-acetyl-alpha-D-glucosamine = UDP-N-acetyl-3-O-(1-carboxyvinyl)-alpha-D-glucosamine + phosphate [RHEA:18681]
Member: UDP-N-acetylmuramate--L-alanine ligase (EC 6.3.2.8). Genes: murC (DES41_102650, A0A368Y4S9)
  UDP-N-acetyl-alpha-D-muramate + L-alanine + ATP = UDP-N-acetyl-alpha-D-muramoyl-L-alanine + ADP + phosphate + H(+) [RHEA:23372]
Member: UDP-N-acetylmuramoyl-L-alanyl-D-glutamate--2,6-diaminopimelate ligase (EC 6.3.2.13). Genes: murE (DES41_102656, A0A368Y808)
  UDP-N-acetyl-alpha-D-muramoyl-L-alanyl-D-glutamate + meso-2,6-diaminopimelate + ATP = UDP-N-acetyl-alpha-D-muramoyl-L-alanyl-gamma-D-glutamyl-meso-2,6-diaminopimelate + ADP + phosphate + H(+) [RHEA:23676]
Member: peptidoglycan glycosyltransferase (EC 2.4.99.28). Genes: DES41_102484 (A0A368Y1M3), ftsW (DES41_102652, A0A368Y1Y0), mrdB (DES41_102625, A0A368Y210), mtgA (DES41_102640, A0A368Y4R9), DES41_102465 (A0A368Y7F3), DES41_10188 (A0A368Y833)
  [GlcNAc-(1->4)-Mur2Ac(oyl-L-Ala-gamma-D-Glu-L-Lys-D-Ala-D-Ala)](n)-di-trans,octa-cis-undecaprenyl diphosphate + beta-D-GlcNAc-(1->4)-Mur2Ac(oyl-L-Ala-gamma-D-Glu-L-Lys-D-Ala-D-Ala)-di-trans,octa-cis-undecaprenyl diphosphate = [GlcNAc-(1->4)-Mur2Ac(oyl-L-Ala-gamma-D-Glu-L-Lys-D-Ala-D-Ala)](n+1)-di-trans,octa-cis-undecaprenyl diphosphate + di-trans,octa-cis-undecaprenyl diphosphate + H(+) [RHEA:23708]
Member: UDP-N-acetylmuramoyl-tripeptide--D-alanyl-D-alanine ligase (EC 6.3.2.10). Genes: murF (DES41_102655, A0A368Y243)
  D-alanyl-D-alanine + UDP-N-acetyl-alpha-D-muramoyl-L-alanyl-gamma-D-glutamyl-meso-2,6-diaminopimelate + ATP = UDP-N-acetyl-alpha-D-muramoyl-L-alanyl-gamma-D-glutamyl-meso-2,6-diaminopimeloyl-D-alanyl-D-alanine + ADP + phosphate + H(+) [RHEA:28374]
Member: phospho-N-acetylmuramoyl-pentapeptide-transferase (EC 2.7.8.13). Genes: mraY (DES41_102654, A0A368Y2A2)
  UDP-N-acetyl-alpha-D-muramoyl-L-alanyl-gamma-D-glutamyl-meso-2,6-diaminopimeloyl-D-alanyl-D-alanine + di-trans,octa-cis-undecaprenyl phosphate = di-trans,octa-cis-undecaprenyl diphospho-N-acetyl-alpha-D-muramoyl-L-alanyl-D-glutamyl-meso-2,6-diaminopimeloyl-D-alanyl-D-alanine + UMP [RHEA:28386]
Member: undecaprenyldiphospho-muramoylpentapeptide beta-N-acetylglucosaminyltransferase (EC 2.4.1.227). Genes: murG (DES41_102651, A0A368Y3M0)
  di-trans,octa-cis-undecaprenyl diphospho-N-acetyl-alpha-D-muramoyl-L-alanyl-D-glutamyl-meso-2,6-diaminopimeloyl-D-alanyl-D-alanine + UDP-N-acetyl-alpha-D-glucosamine = di-trans,octa-cis-undecaprenyl diphospho-[N-acetyl-alpha-D-glucosaminyl-(1->4)]-N-acetyl-alpha-D-muramoyl-L-alanyl-D-glutamyl-meso-2,6-diaminopimeloyl-D-alanyl-D-alanine + UDP + H(+) [RHEA:31227]
Other members. Genes: DES41_1045 (A0A368XVL8), mrdA (DES41_104378, A0A368XWY8), ftsI (DES41_102657, A0A368Y2K1), mrdA (DES41_102485, A0A368Y7H2), murJ (DES41_101988, A0A368Y851)

Pathway: peptidoglycan biosynthesis (cell wall biogenesis) in Pseudorhodoferax soli.
